A KEGG organism pathway
Organism: Polynucleobacter asymbioticus (Prokaryotes > Bacteria > Betaproteobacteria > Polynucleobacter)
Projected from a reference pathway through KEGG orthologs, so not all of it need apply to this organism.

Reaction sequence 1:
Step 1: Phosphoenolpyruvate + D-Erythrose 4-phosphate => 2-Dehydro-3-deoxy-D-arabino-heptonate 7-phosphate. Phosphoenolpyruvate + D-Erythrose 4-phosphate + H2O <=> 2-Dehydro-3-deoxy-D-arabino-heptonate 7-phosphate + Orthophosphate (R01826, EC 2.5.1.54). Catalysed by 3-deoxy-7-phosphoheptulonate synthase: Pnuc_1779.
Step 2: 2-Dehydro-3-deoxy-D-arabino-heptonate 7-phosphate => 3-Dehydroquinate. 2-Dehydro-3-deoxy-D-arabino-heptonate 7-phosphate <=> 3-Dehydroquinate + Orthophosphate (R03083, EC 4.2.3.4). Catalysed by 3-dehydroquinate synthase: Pnuc_0088.
Step 3: 3-Dehydroquinate <=> 3-Dehydroshikimate. 3-Dehydroquinate <=> 3-Dehydroshikimate + H2O (R03084, EC 4.2.1.10). Catalysed by 3-dehydroquinate dehydratase II: Pnuc_0211.
Step 4: 3-Dehydroshikimate <=> Shikimate. Shikimate + NADP+ <=> 3-Dehydroshikimate + NADPH + H+ (R02413, EC 1.1.1.25). Catalysed by shikimate dehydrogenase: Pnuc_0217.
Step 5: Shikimate => Shikimate 3-phosphate. ATP + Shikimate <=> ADP + Shikimate 3-phosphate (R02412, EC 2.7.1.71). Catalysed by shikimate kinase: Pnuc_0089.
Step 6: Shikimate 3-phosphate <=> 5-O-(1-Carboxyvinyl)-3-phosphoshikimate. Phosphoenolpyruvate + Shikimate 3-phosphate <=> Orthophosphate + 5-O-(1-Carboxyvinyl)-3-phosphoshikimate (R03460, EC 2.5.1.19). Catalysed by 3-phosphoshikimate 1-carboxyvinyltransferase: Pnuc_0498.
Step 7: 5-O-(1-Carboxyvinyl)-3-phosphoshikimate => Chorismate. 5-O-(1-Carboxyvinyl)-3-phosphoshikimate <=> Chorismate + Orthophosphate (R01714, EC 4.2.3.5). Catalysed by chorismate synthase: Pnuc_0977.

Reaction sequence 2:
Step 1: Chorismate => Anthranilate. Chorismate + Ammonia <=> Anthranilate + Pyruvate + H2O (R00985, EC 4.1.3.27). Catalysed by anthranilate synthase component I: Pnuc_0148; anthranilate synthase component II: Pnuc_0147. Alternatively: Chorismate + L-Glutamine <=> Anthranilate + Pyruvate + L-Glutamate (R00986, EC 4.1.3.27). Catalysed by anthranilate synthase component I: Pnuc_0148; anthranilate synthase component II: Pnuc_0147.
Step 2: Anthranilate <=> N-(5-Phospho-D-ribosyl)anthranilate. N-(5-Phospho-D-ribosyl)anthranilate + Diphosphate <=> Anthranilate + 5-Phospho-alpha-D-ribose 1-diphosphate (R01073, EC 2.4.2.18). Catalysed by anthranilate phosphoribosyltransferase: Pnuc_0146.
Step 3: N-(5-Phospho-D-ribosyl)anthranilate <=> 1-(2-Carboxyphenylamino)-1-deoxy-D-ribulose 5-phosphate (R03509, EC 5.3.1.24). Catalysed by phosphoribosylanthranilate isomerase: Pnuc_0771.
Step 4: 1-(2-Carboxyphenylamino)-1-deoxy-D-ribulose 5-phosphate <=> Indoleglycerol phosphate. 1-(2-Carboxyphenylamino)-1-deoxy-D-ribulose 5-phosphate <=> Indoleglycerol phosphate + CO2 + H2O (R03508, EC 4.1.1.48). Catalysed by indole-3-glycerol phosphate synthase: Pnuc_0145.
Step 5: Indoleglycerol phosphate <=> L-Tryptophan. L-Serine + Indoleglycerol phosphate <=> L-Tryptophan + D-Glyceraldehyde 3-phosphate + H2O (R02722, EC 4.2.1.20). Catalysed by tryptophan synthase alpha chain: Pnuc_0773; tryptophan synthase beta chain: Pnuc_0772.

Reaction sequence 3:
Step 1: Chorismate <=> Prephenate (R01715, EC 5.4.99.5). Catalysed by chorismate mutase / prephenate dehydratase: Pnuc_0495.
Step 2: Prephenate => Phenylpyruvate. Prephenate <=> Phenylpyruvate + H2O + CO2 (R01373, EC 4.2.1.51). Catalysed by chorismate mutase / prephenate dehydratase: Pnuc_0495.
Step 3: Phenylpyruvate <=> L-Phenylalanine. L-Phenylalanine + 2-Oxoglutarate <=> Phenylpyruvate + L-Glutamate (R00694, EC 2.6.1.57). Catalysed by aromatic-amino-acid transaminase: Pnuc_1496.

Reaction sequence 4:
Step 1: Chorismate <=> Prephenate. Reaction R01715 (Pnuc_0495), as in step 1 of reaction sequence 3.
Step 2: Prephenate <=> 3-(4-Hydroxyphenyl)pyruvate. Prephenate + NAD+ <=> 3-(4-Hydroxyphenyl)pyruvate + CO2 + NADH + H+ (R01728, EC 1.3.1.12). Catalysed by prephenate dehydrogenase: Pnuc_0497.
Step 3: 3-(4-Hydroxyphenyl)pyruvate <=> L-Tyrosine. L-Tyrosine + 2-Oxoglutarate <=> 3-(4-Hydroxyphenyl)pyruvate + L-Glutamate (R00734, EC 2.6.1.57). Catalysed by aromatic-amino-acid transaminase: Pnuc_1496.

Further reactions:
* Prephenate => L-Arogenate. Oxaloacetate + L-Arogenate <=> L-Aspartate + Prephenate (R01731, EC 2.6.1.57). Catalysed by aromatic-amino-acid transaminase: Pnuc_1496.
* L-Arogenate => L-Phenylalanine. L-Arogenate <=> L-Phenylalanine + H2O + CO2 (R00691, EC 4.2.1.51). Catalysed by chorismate mutase / prephenate dehydratase: Pnuc_0495.
* Indoleglycerol phosphate <=> Indole. Indoleglycerol phosphate <=> Indole + D-Glyceraldehyde 3-phosphate (R02340, EC 4.2.1.20). Catalysed by tryptophan synthase alpha chain: Pnuc_0773; tryptophan synthase beta chain: Pnuc_0772.
* Indole => L-Tryptophan. L-Serine + Indole <=> L-Tryptophan + H2O (R00674, EC 4.2.1.20). Catalysed by tryptophan synthase alpha chain: Pnuc_0773; tryptophan synthase beta chain: Pnuc_0772.

This pathway is Phenylalanine, tyrosine and tryptophan biosynthesis - Polynucleobacter asymbioticus.
KEGG pathway pnu00400
Class: Metabolism > Amino acid metabolism

Modules complete in this genome:
* Shikimate pathway, phosphoenolpyruvate + erythrose-4P => chorismate (M00022)
* Tryptophan biosynthesis, chorismate => tryptophan (M00023)
* Phenylalanine biosynthesis, chorismate => phenylpyruvate => phenylalanine (M00024)
* Tyrosine biosynthesis, chorismate => HPP => tyrosine (M00025)
